Pathway: Nitrogen metabolism - Deinococcus radiopugnans
KEGG pathway dsw00910
Organism: Deinococcus radiopugnans (Prokaryotes > Bacteria > Deinococcota > Deinococcus)
Derived from the reference map by orthology, which does not show that the pathway is active here.
Class: Metabolism > Energy metabolism

[Reactions]
* Ammonia => L-Glutamine. ATP + L-Glutamate + Ammonia <=> ADP + Orthophosphate + L-Glutamine (R00253, EC 6.3.1.2). Catalysed by glutamine synthetase: QR90_04585, QR90_04595.
* L-Glutamate <=> Ammonia. L-Glutamate + NAD+ + H2O <=> 2-Oxoglutarate + Ammonia + NADH + H+ (R00243, EC 1.4.1.3). Catalysed by glutamate dehydrogenase (NAD(P)+): QR90_10900, QR90_10905.
* L-Glutamate <=> Ammonia. L-Glutamate + NADP+ + H2O <=> 2-Oxoglutarate + Ammonia + NADPH + H+ (R00248, EC 1.4.1.13, 1.4.1.3, 1.4.1.4). Catalysed by glutamate dehydrogenase (NAD(P)+): QR90_10900, QR90_10905; glutamate dehydrogenase (NADP+): QR90_06085; glutamate synthase (NADPH) large chain: QR90_13825; glutamate synthase (NADPH) small chain: gltD (QR90_13820).
* L-Glutamine => L-Glutamate. 2 L-Glutamate + NADP+ <=> L-Glutamine + 2-Oxoglutarate + NADPH + H+ (R00114, EC 1.4.1.13). Catalysed by glutamate synthase (NADPH) large chain: QR90_13825; glutamate synthase (NADPH) small chain: gltD.
* CO2 => HCO3-. HCO3- + H+ <=> CO2 + H2O (R10092, EC 4.2.1.1). Catalysed by carbonic anhydrase: QR90_10600.
* 2-Nitropropane => Nitrite. Ethylnitronate + Oxygen + Reduced FMN <=> Acetaldehyde + Nitrite + FMN + H2O (R00025, EC 1.13.12.16). Catalysed by nitronate monooxygenase: QR90_12130.
